# Protein homeostasis > protein quality control > smallHsp holdase chaperone activities > class-C-I protein

Organism: Eragrostis curvula
Source: MapMan bin assignment (PLAZA 5.0)

Genes assigned to this bin (5):
EJB05_02776, EJB05_10702, EJB05_31732, EJB05_31740, EJB05_56731

Identifier: 19.1.8.1
Parent bin: Protein homeostasis > protein quality control > smallHsp holdase chaperone activities
